L-serine biosynthesis in Anoxybacillus ayderensis

Class: Amino-acid biosynthesis. Proteins placed by automatic annotation (unreviewed entries).

Sub-pathway: L-serine from 3-phospho-D-glycerate
Step 1 of 3: phosphoglycerate dehydrogenase (EC 1.1.1.95); 2-oxoglutarate reductase (EC 1.1.1.399). Genes: JV16_01934 (A0A0D0HKY1)
  (2R)-3-phosphoglycerate + NAD(+) = 3-phosphooxypyruvate + NADH + H(+) [RHEA:12641]
  (R)-2-hydroxyglutarate + NAD(+) = 2-oxoglutarate + NADH + H(+) [RHEA:49612]
Step 2 of 3: phosphoserine transaminase (EC 2.6.1.52). Genes: serC (JV16_01051, A0A0D0H1H0)
  O-phospho-L-serine + 2-oxoglutarate = 3-phosphooxypyruvate + L-glutamate [RHEA:14329]
  4-(phosphooxy)-L-threonine + 2-oxoglutarate = (R)-3-hydroxy-2-oxo-4-phosphooxybutanoate + L-glutamate [RHEA:16573]
